Riboflavin metabolism - Corynebacterium urogenitale
KEGG pathway cuo00740
Organism: Corynebacterium urogenitale (Prokaryotes > Bacteria > Actinomycetota > Corynebacterium)
Projected from a reference pathway through KEGG orthologs, so not all of it need apply to this organism.
Class: Metabolism > Metabolism of cofactors and vitamins

Riboflavin biosynthesis, plants and bacteria, GTP => riboflavin/FMN/FAD (module M00125, partly present):
1. GTP => 2,5-Diamino-6-(5-phospho-D-ribosylamino)pyrimidin-4(3H)-one. GTP + 4 H2O <=> Formate + 2,5-Diamino-6-(5-phospho-D-ribosylamino)pyrimidin-4(3H)-one + 2 Orthophosphate (R00425, EC 3.5.4.25). Catalysed by 3,4-dihydroxy 2-butanone 4-phosphate synthase / GTP cyclohydrolase II: ribBA (CUROG_05125).
2. 2,5-Diamino-6-(5-phospho-D-ribosylamino)pyrimidin-4(3H)-one => 5-Amino-6-(5'-phosphoribosylamino)uracil. 2,5-Diamino-6-(5-phospho-D-ribosylamino)pyrimidin-4(3H)-one + H2O <=> 5-Amino-6-(5'-phosphoribosylamino)uracil + Ammonia (R03459, EC 3.5.4.26). Catalysed by diaminohydroxyphosphoribosylaminopyrimidine deaminase / 5-amino-6-(5-phosphoribosylamino)uracil reductase: ribD (CUROG_05135).
3. 5-Amino-6-(5'-phosphoribosylamino)uracil => 5-Amino-6-(5'-phospho-D-ribitylamino)uracil. 5-Amino-6-(5'-phospho-D-ribitylamino)uracil + NADP+ <=> 5-Amino-6-(5'-phosphoribosylamino)uracil + NADPH + H+ (R03458, EC 1.1.1.193). Catalysed by diaminohydroxyphosphoribosylaminopyrimidine deaminase / 5-amino-6-(5-phosphoribosylamino)uracil reductase: ribD.
4. 5-Amino-6-(5'-phospho-D-ribitylamino)uracil => 5-Amino-6-(1-D-ribitylamino)uracil. Reaction R07280. No gene is listed for this step.
5. New starting compound: D-Ribulose 5-phosphate => L-3,4-Dihydroxybutan-2-one 4-phosphate. D-Ribulose 5-phosphate <=> L-3,4-Dihydroxybutan-2-one 4-phosphate + Formate (R07281, EC 4.1.99.12). Catalysed by 3,4-dihydroxy 2-butanone 4-phosphate synthase / GTP cyclohydrolase II: ribBA.
6. 5-Amino-6-(1-D-ribitylamino)uracil + L-3,4-Dihydroxybutan-2-one 4-phosphate => 6,7-Dimethyl-8-(D-ribityl)lumazine. 5-Amino-6-(1-D-ribitylamino)uracil + L-3,4-Dihydroxybutan-2-one 4-phosphate <=> 6,7-Dimethyl-8-(D-ribityl)lumazine + 2 H2O + Orthophosphate (R04457, EC 2.5.1.78). Catalysed by 6,7-dimethyl-8-ribityllumazine synthase: ribH (CUROG_05120).
7. 6,7-Dimethyl-8-(D-ribityl)lumazine => Riboflavin. 2 6,7-Dimethyl-8-(D-ribityl)lumazine <=> Riboflavin + 5-Amino-6-(1-D-ribitylamino)uracil (R00066, EC 2.5.1.9). Catalysed by riboflavin synthase: ribE (CUROG_05130).
8. Riboflavin => FMN. ATP + Riboflavin <=> ADP + FMN (R00549, EC 2.7.1.26). Catalysed by riboflavin kinase / FMN adenylyltransferase: ribF (CUROG_05825).
9. FMN => FAD. ATP + FMN <=> Diphosphate + FAD (R00161, EC 2.7.7.2). Catalysed by riboflavin kinase / FMN adenylyltransferase: ribF.

Further reactions:
FMN => Reduced FMN. Reduced FMN + NADP+ <=> FMN + NADPH + H+ (R05706, EC 1.5.1.38). Catalysed by FMN reductase: CUROG_04245.
Prenol => Dimethylallyl phosphate. Prenol + ATP <=> Dimethylallyl phosphate + ADP (R12897, EC 2.7.1.-). Catalysed by hydroxyethylthiazole kinase: thiM (CUROG_02320).

Compounds on the reference map, across all species:
FAD; GTP; FMN; D-Ribulose 5-phosphate; Dimethylallyl diphosphate; Riboflavin; Ribitol; Reduced riboflavin; 5-Amino-6-(5'-phosphoribosylamino)uracil; 2,5-Diamino-6-(5-phospho-D-ribosylamino)pyrimidin-4(3H)-one; FADH2; Prenol; Lumichrome; Reduced FMN; Dimethylbenzimidazole; 6,7-Dimethyl-8-(D-ribityl)lumazine; 5-Amino-6-(5'-phospho-D-ribitylamino)uracil; 5-Amino-6-(1-D-ribitylamino)uracil; 7-Hydroxy-6-methyl-8-ribityllumazine; L-3,4-Dihydroxybutan-2-one 4-phosphate; 2-Amino-5-formylamino-6-(5-phospho-D-ribosylamino)pyrimidin-4(3H)-one; 2,5-Diamino-6-(5-phospho-D-ribitylamino)pyrimidin-4(3H)-one; Dimethylallyl phosphate; Prenylated FMNH2

Related pathways:
Pentose phosphate pathway; Pentose and glucuronate interconversions; Purine metabolism; Porphyrin metabolism; Terpenoid backbone biosynthesis
